A KEGG organism pathway
Organism: Actinomadura parvosata subsp. kistnae (Prokaryotes > Bacteria > Actinomycetota > Nonomuraea)
Derived from the reference map by orthology, which does not show that the pathway is active here.
Only part of this genome's gene assignments is listed here.

Reaction sequence 1:
1. L-Glutamate => L-Glutamyl-tRNA(Glu). tRNA(Glu) + L-Glutamate + ATP <=> L-Glutamyl-tRNA(Glu) + Diphosphate + AMP (R05578, EC 6.1.1.17). Catalysed by glutamyl-tRNA synthetase: BKM31_53590.
2. L-Glutamyl-tRNA(Glu) => (S)-4-Amino-5-oxopentanoate. L-Glutamyl-tRNA(Glu) + NADPH + H+ <=> (S)-4-Amino-5-oxopentanoate + tRNA(Glu) + NADP+ (R04109, EC 1.2.1.70). Catalysed by glutamyl-tRNA reductase: BKM31_43130.
3. (S)-4-Amino-5-oxopentanoate => 5-Aminolevulinate. 5-Aminolevulinate <=> (S)-4-Amino-5-oxopentanoate (R02272, EC 5.4.3.8). Catalysed by glutamate-1-semialdehyde 2,1-aminomutase: BKM31_43105, BKM31_54680.
4. 5-Aminolevulinate => Porphobilinogen. 2 5-Aminolevulinate <=> Porphobilinogen + 2 H2O (R00036, EC 4.2.1.24). Catalysed by porphobilinogen synthase: BKM31_43115.
5. Porphobilinogen => Hydroxymethylbilane. 4 Porphobilinogen + H2O <=> Hydroxymethylbilane + 4 Ammonia (R00084, EC 2.5.1.61). Catalysed by hydroxymethylbilane synthase: BKM31_07865, BKM31_43125.
6. Hydroxymethylbilane => Uroporphyrinogen III. Hydroxymethylbilane <=> Uroporphyrinogen III + H2O (R03165, EC 4.2.1.75). Catalysed by uroporphyrinogen-III synthase: BKM31_06290; uroporphyrinogen III methyltransferase / synthase: BKM31_43120.
7. Uroporphyrinogen III => Coproporphyrinogen III. Uroporphyrinogen III <=> Coproporphyrinogen III + 4 CO2 (R03197, EC 4.1.1.37). Catalysed by uroporphyrinogen decarboxylase: BKM31_01150.
8. Coproporphyrinogen III => Protoporphyrinogen IX. Coproporphyrinogen III + 2 S-Adenosyl-L-methionine <=> Protoporphyrinogen IX + 2 CO2 + 2 L-Methionine + 2 5'-Deoxyadenosine (R06895, EC 1.3.98.3). Catalysed by oxygen-independent coproporphyrinogen III oxidase: BKM31_37205.
9. Protoporphyrinogen IX => Protoporphyrin. Protoporphyrinogen IX + 3 Oxygen <=> Protoporphyrin + 3 Hydrogen peroxide (R03222, EC 1.3.3.4). Catalysed by protoporphyrinogen/coproporphyrinogen III oxidase: BKM31_01160. Alternatively: Protoporphyrinogen IX + 3 Quinone <=> Protoporphyrin + 3 Hydroquinone (R09489, EC 1.3.5.3). Catalysed by menaquinone-dependent protoporphyrinogen oxidase: BKM31_18795.
10. Protoporphyrin => Heme. Protoporphyrin + Fe2+ <=> Heme + 2 H+ (R00310, EC 4.98.1.1). Catalysed by protoporphyrin/coproporphyrin ferrochelatase: BKM31_00510.

Reaction sequence 2:
1. L-Glutamyl-tRNA(Glu) => (S)-4-Amino-5-oxopentanoate. Reaction R04109 (BKM31_43130), as in step 2 of reaction sequence 1.
2. (S)-4-Amino-5-oxopentanoate => 5-Aminolevulinate. Reaction R02272 (BKM31_43105, BKM31_54680), as in step 3 of reaction sequence 1.
3. 5-Aminolevulinate => Porphobilinogen. Reaction R00036 (BKM31_43115), as in step 4 of reaction sequence 1.
4. Porphobilinogen => Hydroxymethylbilane. Reaction R00084 (BKM31_07865, BKM31_43125), as in step 5 of reaction sequence 1.
5. Hydroxymethylbilane => Uroporphyrinogen III. Reaction R03165 (BKM31_06290, BKM31_43120), as in step 6 of reaction sequence 1.
6. Uroporphyrinogen III => Coproporphyrinogen III. Reaction R03197 (BKM31_01150), as in step 7 of reaction sequence 1.
7. Coproporphyrinogen III => Coproporphyrin III. Coproporphyrinogen III + 3 Oxygen <=> Coproporphyrin III + 3 Hydrogen peroxide (R04178, EC 1.3.3.15). Catalysed by protoporphyrinogen/coproporphyrinogen III oxidase: BKM31_01160.
8. Coproporphyrin III => Fe-coproporphyrin III. Fe-coproporphyrin III + 2 H+ <=> Coproporphyrin III + Fe2+ (R11329, EC 4.99.1.9). Catalysed by protoporphyrin/coproporphyrin ferrochelatase: BKM31_00510.
9. Fe-coproporphyrin III => Heme. Fe-coproporphyrin III + 2 Hydrogen peroxide <=> Heme + 2 CO2 + 4 H2O (R11522, EC 1.3.98.5). Catalysed by hydrogen peroxide-dependent heme synthase: BKM31_01165.

Reaction sequence 3:
1. L-Glutamyl-tRNA(Glu) => (S)-4-Amino-5-oxopentanoate. Reaction R04109 (BKM31_43130), as in step 2 of reaction sequence 1.
2. (S)-4-Amino-5-oxopentanoate => 5-Aminolevulinate. Reaction R02272 (BKM31_43105, BKM31_54680), as in step 3 of reaction sequence 1.
3. 5-Aminolevulinate => Porphobilinogen. Reaction R00036 (BKM31_43115), as in step 4 of reaction sequence 1.
4. Porphobilinogen => Hydroxymethylbilane. Reaction R00084 (BKM31_07865, BKM31_43125), as in step 5 of reaction sequence 1.
5. Hydroxymethylbilane => Uroporphyrinogen III. Reaction R03165 (BKM31_06290, BKM31_43120), as in step 6 of reaction sequence 1.
6. Uroporphyrinogen III => Precorrin 2. 2 S-Adenosyl-L-methionine + Uroporphyrinogen III <=> 2 S-Adenosyl-L-homocysteine + Precorrin 2 (R03194, EC 2.1.1.107). Catalysed by uroporphyrin-III C-methyltransferase / precorrin-2 dehydrogenase / sirohydrochlorin ferrochelatase: BKM31_56755; uroporphyrinogen III methyltransferase / synthase: BKM31_43120.
7. Precorrin 2 => Sirohydrochlorin. Precorrin 2 + NAD+ <=> Sirohydrochlorin + NADH + H+ (R03947, EC 1.3.1.76). Catalysed by uroporphyrin-III C-methyltransferase / precorrin-2 dehydrogenase / sirohydrochlorin ferrochelatase: BKM31_56755.
8. Sirohydrochlorin => Siroheme. Siroheme + 2 H+ <=> Fe2+ + Sirohydrochlorin (R02864, EC 4.99.1.4). Catalysed by uroporphyrin-III C-methyltransferase / precorrin-2 dehydrogenase / sirohydrochlorin ferrochelatase: BKM31_56755.

Reaction sequence 4:
1. Uroporphyrinogen III => Precorrin 2. Reaction R03194 (BKM31_56755, BKM31_43120), as in step 6 of reaction sequence 3.
2. Precorrin 2 => Precorrin 3A. S-Adenosyl-L-methionine + Precorrin 2 <=> S-Adenosyl-L-homocysteine + Precorrin 3A + H+ (R03948, EC 2.1.1.130). Catalysed by precorrin-2 C20-methyltransferase / precorrin-3B C17-methyltransferase: BKM31_07265.
3. Precorrin 3A => Precorrin 3B. Precorrin 3A + Oxygen + NADH + H+ <=> Precorrin 3B + NAD+ + H2O (R05217, EC 1.14.13.83). Catalysed by precorrin-3B synthase: BKM31_07275.
4. Precorrin 3B => Precorrin 4. S-Adenosyl-L-methionine + Precorrin 3B <=> S-Adenosyl-L-homocysteine + Precorrin 4 (R05180, EC 2.1.1.131). Catalysed by precorrin-2 C20-methyltransferase / precorrin-3B C17-methyltransferase: BKM31_07265.
5. Precorrin 4 => Precorrin 5. S-Adenosyl-L-methionine + Precorrin 4 <=> S-Adenosyl-L-homocysteine + Precorrin 5 (R05181, EC 2.1.1.133). Catalysed by precorrin-4/cobalt-precorrin-4 C11-methyltransferase: BKM31_07250.
6. Precorrin 5 => Precorrin 6X. Precorrin 6X + Acetate + S-Adenosyl-L-homocysteine <=> Precorrin 5 + S-Adenosyl-L-methionine + H2O (R05219, EC 2.1.1.152). Catalysed by precorrin-6A synthase: BKM31_07085.
7. Precorrin 6X => Precorrin 6Y. Precorrin 6Y + NADP+ <=> Precorrin 6X + NADPH + H+ (R05150, EC 1.3.1.54). Catalysed by precorrin-6A/cobalt-precorrin-6A reductase: BKM31_07260.
8. Precorrin 6Y => Precorrin 8X. 2 S-Adenosyl-L-methionine + Precorrin 6Y <=> 2 S-Adenosyl-L-homocysteine + Precorrin 8X + CO2 (R05149, EC 2.1.1.132). Catalysed by precorrin-6B C5,15-methyltransferase / cobalt-precorrin-6B C5,C15-methyltransferase: BKM31_56735.
9. Precorrin 8X <=> Hydrogenobyrinate (R05177, EC 5.4.99.61). Catalysed by precorrin-8X/cobalt-precorrin-8 methylmutase: cobH (BKM31_07270).
10. Hydrogenobyrinate => Hydrogenobyrinate a,c diamide. Hydrogenobyrinate + 2 L-Glutamine + 2 ATP + 2 H2O <=> Hydrogenobyrinate a,c diamide + 2 Orthophosphate + 2 L-Glutamate + 2 ADP (R05224, EC 6.3.5.9). Catalysed by cobyrinic acid a,c-diamide synthase: BKM31_07285.
11. Hydrogenobyrinate a,c diamide => Cob(II)yrinate a,c diamide. Hydrogenobyrinate a,c diamide + Cobalt ion + ATP + H2O <=> Cob(II)yrinate a,c diamide + Orthophosphate + ADP + H+ (R05227, EC 6.6.1.2). Catalysed by cobaltochelatase CobN: BKM31_07280.

Reaction sequence 5 (genes listed for only part of it):
1. Cob(II)yrinate a,c diamide => Adenosyl cobyrinate a,c diamide. 2 ATP + 2 Cob(II)yrinate a,c diamide + [Reduced NADPH---hemoprotein reductase] <=> 2 Triphosphate + 2 Adenosyl cobyrinate a,c diamide + [Oxidized NADPH---hemoprotein reductase] (R12184, EC 2.5.1.17). Catalysed by cob(I)alamin adenosyltransferase: BKM31_36430; cob(I)alamin adenosyltransferase: BKM31_07290.
2. Adenosyl cobyrinate a,c diamide => Adenosyl cobyrinate hexaamide. Adenosyl cobyrinate a,c diamide + 4 L-Glutamine + 4 ATP + 4 H2O <=> Adenosyl cobyrinate hexaamide + 4 L-Glutamate + 4 Orthophosphate + 4 ADP (R05225, EC 6.3.5.10). Catalysed by adenosylcobyric acid synthase: BKM31_56545.
3. Adenosyl cobyrinate hexaamide => Adenosyl cobinamide. Reaction R07302.
4. Adenosyl cobinamide => Adenosyl cobinamide phosphate. Adenosyl cobinamide + ATP <=> Adenosyl cobinamide phosphate + ADP (R05221, EC 2.7.1.156). Catalysed by adenosylcobinamide kinase / adenosylcobinamide-phosphate guanylyltransferase: BKM31_29095. Alternatively: Adenosyl cobinamide + GTP <=> Adenosyl cobinamide phosphate + GDP (R06558, EC 2.7.1.156). Catalysed by adenosylcobinamide kinase / adenosylcobinamide-phosphate guanylyltransferase: BKM31_29095.
5. Adenosyl cobinamide phosphate => Adenosine-GDP-cobinamide. Adenosyl cobinamide phosphate + GTP <=> Adenosine-GDP-cobinamide + Diphosphate (R05222, EC 2.7.7.62). Catalysed by adenosylcobinamide kinase / adenosylcobinamide-phosphate guanylyltransferase: BKM31_29095.
6. New starting compound: Dimethylbenzimidazole => N1-(5-Phospho-alpha-D-ribosyl)-5,6-dimethylbenzimidazole. Nicotinate D-ribonucleotide + Dimethylbenzimidazole <=> Nicotinate + N1-(5-Phospho-alpha-D-ribosyl)-5,6-dimethylbenzimidazole + H+ (R04148, EC 2.4.2.21). Catalysed by nicotinate-nucleotide--dimethylbenzimidazole phosphoribosyltransferase: BKM31_56745.
7. N1-(5-Phospho-alpha-D-ribosyl)-5,6-dimethylbenzimidazole => alpha-Ribazole. N1-(5-Phospho-alpha-D-ribosyl)-5,6-dimethylbenzimidazole + H2O <=> alpha-Ribazole + Orthophosphate (R04594, EC 3.1.3.73). Catalysed by ribonuclease H / adenosylcobalamin/alpha-ribazole phosphatase: BKM31_00425.
8. Adenosine-GDP-cobinamide + alpha-Ribazole => Cobamide coenzyme. Reaction R05223.

Further reactions:
  Sirohydrochlorin => Cobalt-sirohydrochlorin. Sirohydrochlorin + Cobalt ion <=> Cobalt-sirohydrochlorin + 2 H+ (R05807, EC 4.99.1.3). Catalysed by sirohydrochlorin cobaltochelatase: BKM31_56740.
  Cobalt-sirohydrochlorin => Cobalt-factor III. Cobalt-sirohydrochlorin + S-Adenosyl-L-methionine <=> Cobalt-factor III + S-Adenosyl-L-homocysteine (R05808, EC 2.1.1.151). Catalysed by precorrin-2 C20-methyltransferase / precorrin-3B C17-methyltransferase: BKM31_07265.
  Cobalt-precorrin 4 => Cobalt-precorrin 5A. Cobalt-precorrin 4 + S-Adenosyl-L-methionine <=> Cobalt-precorrin 5A + S-Adenosyl-L-homocysteine (R05810, EC 2.1.1.271). Catalysed by precorrin-4/cobalt-precorrin-4 C11-methyltransferase: BKM31_07250.
  Cobalt-precorrin 6 => Cobalt-dihydro-precorrin 6. Cobalt-precorrin 6 + NADH + H+ <=> Cobalt-dihydro-precorrin 6 + NAD+ (R05812, EC 1.3.1.106). Catalysed by precorrin-6A/cobalt-precorrin-6A reductase: BKM31_07260.
  Cobalt-dihydro-precorrin 6 => Cobalt-precorrin 7. Cobalt-dihydro-precorrin 6 + S-Adenosyl-L-methionine <=> Cobalt-precorrin 7 + S-Adenosyl-L-homocysteine + CO2 (R07774, EC 2.1.1.196). Catalysed by precorrin-6B C5,15-methyltransferase / cobalt-precorrin-6B C5,C15-methyltransferase: BKM31_56735.
  Cobalt-precorrin 7 => Cobalt-precorrin 8. Cobalt-precorrin 7 + S-Adenosyl-L-methionine <=> Cobalt-precorrin 8 + S-Adenosyl-L-homocysteine (R07775, EC 2.1.1.289). Catalysed by precorrin-6B C5,15-methyltransferase / cobalt-precorrin-6B C5,C15-methyltransferase: BKM31_56735.
  Cobalt-precorrin 8 <=> Cobyrinate (R05814, EC 5.4.99.60). Catalysed by precorrin-8X/cobalt-precorrin-8 methylmutase: cobH.
  Cobyrinate => Cob(II)yrinate a,c diamide. Cobyrinate + 2 L-Glutamine + 2 ATP + 2 H2O <=> Cob(II)yrinate a,c diamide + 2 L-Glutamate + 2 ADP + 2 Orthophosphate (R05815, EC 6.3.5.11). Catalysed by cobyrinic acid a,c-diamide synthase: BKM31_07285.
  Cob(I)yrinate a,c diamide => Adenosyl cobyrinate a,c diamide. Cob(I)yrinate a,c diamide + ATP <=> Adenosyl cobyrinate a,c diamide + Triphosphate (R05220, EC 2.5.1.17). Catalysed by cob(I)alamin adenosyltransferase: BKM31_36430; cob(I)alamin adenosyltransferase: BKM31_07290.
  Uroporphyrinogen I => Coproporphyrinogen I. Uroporphyrinogen I <=> Coproporphyrinogen I + 4 CO2 (R04972, EC 4.1.1.37). Catalysed by uroporphyrinogen decarboxylase: BKM31_01150.
  Protoporphyrin => Magnesium protoporphyrin. ATP + Protoporphyrin + Magnesium cation + H2O <=> ADP + Orthophosphate + Magnesium protoporphyrin + 2 H+ (R03877, EC 6.6.1.1). Catalysed by magnesium chelatase subunit D: BKM31_07295; magnesium chelatase subunit I: BKM31_51135.
  Fe2+ => Fe3+. Oxygen + 4 Fe2+ + 4 H+ <=> 4 Fe3+ + 2 H2O (R00078, EC 1.16.3.1). Catalysed by bacterioferritin: BKM31_39080; multicopper oxidase: BKM31_18035, BKM31_31970.
  Bilirubin beta-diglucuronide => D-Urobilinogen. Bilirubin beta-diglucuronide + 2 H2O + 3 Reduced acceptor <=> D-Urobilinogen + 2 D-Glucuronate + 3 Acceptor (R04979, EC 3.2.1.31). Catalysed by beta-glucuronidase: BKM31_23235.
  Heme => Heme O. Heme + H2O + trans,trans-Farnesyl diphosphate <=> Heme O + Diphosphate (R07411, EC 2.5.1.141). Catalysed by heme o synthase: BKM31_05535.
  Heme O => Heme A. Heme O + H2O + 2 Acceptor <=> Heme A + 2 Reduced acceptor (R07412, EC 1.17.99.9). Catalysed by heme a synthase: BKM31_05550.
  Heme => Biliverdin + Fe2+. Heme + 6 Reduced ferredoxin + 3 Oxygen + 6 H+ <=> Biliverdin + Fe2+ + CO + 6 Oxidized ferredoxin + 3 H2O (R11579, EC 1.14.15.20). Catalysed by heme oxygenase (biliverdin-producing, ferredoxin): BKM31_26560.
  Cob(I)alamin => Cobamide coenzyme. ATP + Cob(I)alamin <=> Triphosphate + Cobamide coenzyme (R01492, EC 2.5.1.17). Catalysed by cob(I)alamin adenosyltransferase: BKM31_36430; cob(I)alamin adenosyltransferase: BKM31_07290.
  L-Threonine O-3-phosphate => D-1-Aminopropan-2-ol O-phosphate. L-Threonine O-3-phosphate <=> D-1-Aminopropan-2-ol O-phosphate + CO2 (R06530, EC 4.1.1.81). Catalysed by threonine-phosphate decarboxylase: BKM31_05870.
  Cobinamide => Adenosyl cobinamide. ATP + Cobinamide <=> Triphosphate + Adenosyl cobinamide (R07268, EC 2.5.1.17). Catalysed by cob(I)alamin adenosyltransferase: BKM31_36430; cob(I)alamin adenosyltransferase: BKM31_07290.

The pathway described above: Porphyrin metabolism - Actinomadura parvosata subsp. kistnae
KEGG pathway noa00860
Class: Metabolism > Metabolism of cofactors and vitamins

Porphyrins are a group of chemical compounds with the backbone ring structure consisting of four linked pyrrole units. Metal complexes of porphyrins, as well as those of corrinoids with the one-carbon shorter ring structure, play important biological roles. They include iron-containing heme, magnesium-containing chlorophyll, nickel-containing coenzyme F430 and cobalt-containing cobamide (such as vitamin B12 coenzyme) as shown in this map.

Modules complete in this genome:
  Heme biosynthesis, plants and bacteria, glutamate => heme (M00121)
  Siroheme biosynthesis, glutamyl-tRNA => siroheme (M00846)
  Heme biosynthesis, bacteria, glutamyl-tRNA => coproporphyrin III => heme (M00926)
